Heparan sulfate/heparin (HS-GAG) metabolism

Organism: Dictyostelium discoideum
Source: Reactome R-DDI-1638091; GO: heparan sulfate proteoglycan metabolic process (GO:0030201)

Inferred computationally, by protein orthology, from the curated human pathway; names of forms and residue numbers follow that pathway's proteins.

Parent pathway: Glycosaminoglycan metabolism
Sub-pathways:
- HS-GAG degradation
- HS-GAG biosynthesis

References, PMID: 11102866, 9251237, 10716625, 19111581

Members (sub-pathways included) (3): DDB_G0276625, DDB_G0288289, naglu